Transport in unclassified Clostridiales 6 (metagenomic species pangenome msp_1078)
Subsystem of Gut microbiome atlas model msp_1078, a genome-scale metabolic model of unclassified Clostridiales 6 (metagenomic species pangenome msp_1078). It holds 141 reactions.
The model file names no subsystems; reactions are grouped by the subsystem or pathway that their identifiers have in BiGG, VMH, KEGG or MetaCyc, so a group may be only a fragment of its pathway.

1. t_Cl
   Cl- [boundary] <-> Cl- [cytosol]

2. t_Sulfate
   Sulfate [boundary] <-> Sulfate [cytosol]

3. t_Cu2+
   Cu2+ [boundary] <-> Cu2+ [cytosol]

4. t_Mg
   Mg [boundary] <-> Mg [cytosol]

5. t_Ca2+
   Ca2+ [boundary] <-> Ca2+ [cytosol]

6. t_NH3
   NH3 [boundary] <-> NH3 [cytosol]

7. t_H2O
   H2O [boundary] <-> H2O [cytosol]

8. t_Biomass
   Biomass [boundary] <-> Biomass [cytosol]

9. t_Butyrate
   Butyrate [boundary] <-> Butyrate [cytosol]

10. t_D-Lactate
   D-Lactate [boundary] <-> D-Lactate [cytosol]

11. t_Ethanol
   Ethanol [boundary] <-> Ethanol [cytosol]

12. t_Formate
   Formate [boundary] <-> Formate [cytosol]

13. t_H2
   H2 [boundary] <-> H2 [cytosol]

14. t_L-Lactate
   L-Lactate [boundary] <-> L-Lactate [cytosol]

15. t_Nitrite
   Nitrite [boundary] <-> Nitrite [cytosol]

16. t_Phosphate
   Phosphate [boundary] <-> Phosphate [cytosol]

17. t_Propionate
   Propionate [boundary] <-> Propionate [cytosol]

18. t_O2
   O2 [boundary] <-> O2 [cytosol]

19. t_D-Glucose
   D-Glucose [boundary] <-> D-Glucose [cytosol]

20. t_CO2
   CO2 [boundary] <-> CO2 [cytosol]

21. t_Acetate
   Acetate [boundary] <-> Acetate [cytosol]

22. t_Succinate
   Succinate [boundary] <-> Succinate [cytosol]

23. t_H2S
   H2S [boundary] <-> H2S [cytosol]

24. t_Fe2
   Fe2+ [boundary] <-> Fe2+ [cytosol]

25. t_fe3
   fe3 [boundary] <-> fe3 [cytosol]

26. t_Acetaldehyde
   Acetaldehyde [boundary] <-> Acetaldehyde [cytosol]

27. t_Adenosine
   Adenosine [boundary] <-> Adenosine [cytosol]

28. t_AMP
   AMP [boundary] <-> AMP [cytosol]

29. t_Amylotriose
   Amylotriose [boundary] <-> Amylotriose [cytosol]

30. t_BIOT
   BIOT [boundary] <-> BIOT [cytosol]

31. t_Choline
   Choline [boundary] <-> Choline [cytosol]

32. t_Cytidine
   Cytidine [boundary] <-> Cytidine [cytosol]

33. t_DAlanine
   D-Alanine [boundary] <-> D-Alanine [cytosol]

34. t_Deoxyadenosine
   Deoxyadenosine [boundary] <-> Deoxyadenosine [cytosol]

35. t_Deoxycytidine
   Deoxycytidine [boundary] <-> Deoxycytidine [cytosol]

36. t_Deoxyguanosine
   Deoxyguanosine [boundary] <-> Deoxyguanosine [cytosol]

37. t_Deoxyinosine
   Deoxyinosine [boundary] <-> Deoxyinosine [cytosol]

38. t_Deoxyuridine
   Deoxyuridine [boundary] <-> Deoxyuridine [cytosol]

39. t_DRibose
   D-Ribose [boundary] <-> D-Ribose [cytosol]

40. t_DSerine
   D-Serine [boundary] <-> D-Serine [cytosol]

41. t_GLUM
   GLUM [boundary] <-> GLUM [cytosol]

42. t_Glycerol
   Glycerol [boundary] <-> Glycerol [cytosol]

43. t_GSH
   GSH [boundary] <-> GSH [cytosol]

44. t_Guanine
   Guanine [boundary] <-> Guanine [cytosol]

45. t_H2S2O3
   H2S2O3 [boundary] <-> H2S2O3 [cytosol]

46. t_Heme
   Heme [boundary] <-> Heme [cytosol]

47. t_Homocysteine
   Homocysteine [boundary] <-> Homocysteine [cytosol]

48. t_HYXN
   HYXN [boundary] <-> HYXN [cytosol]

49. t_Inosine
   Inosine [boundary] <-> Inosine [cytosol]

50. t_LAlanine
   L-Alanine [boundary] <-> L-Alanine [cytosol]

51. t_LArginine
   L-Arginine [boundary] <-> L-Arginine [cytosol]

52. t_LAsparagine
   L-Asparagine [boundary] <-> L-Asparagine [cytosol]

53. t_LAspartate
   L-Aspartate [boundary] <-> L-Aspartate [cytosol]

54. t_LCysteine
   L-Cysteine [boundary] <-> L-Cysteine [cytosol]

55. t_LGlutamate
   L-Glutamate [boundary] <-> L-Glutamate [cytosol]

56. t_LGlutamine
   L-Glutamine [boundary] <-> L-Glutamine [cytosol]

57. t_LHistidine
   L-Histidine [boundary] <-> L-Histidine [cytosol]

58. t_LInositol
   L-Inositol [boundary] <-> L-Inositol [cytosol]

59. t_LIsoleucine
   L-Isoleucine [boundary] <-> L-Isoleucine [cytosol]

60. t_LLeucine
   L-Leucine [boundary] <-> L-Leucine [cytosol]

61. t_LLysine
   L-Lysine [boundary] <-> L-Lysine [cytosol]

62. t_LMethionine
   L-Methionine [boundary] <-> L-Methionine [cytosol]

63. t_LPhenylalanine
   L-Phenylalanine [boundary] <-> L-Phenylalanine [cytosol]

64. t_LThreonine
   L-Threonine [boundary] <-> L-Threonine [cytosol]

65. t_LTryptophan
   L-Tryptophan [boundary] <-> L-Tryptophan [cytosol]

66. t_LTyrosine
   L-Tyrosine [boundary] <-> L-Tyrosine [cytosol]

67. t_LValine
   L-Valine [boundary] <-> L-Valine [cytosol]

68. t_Maltose
   Maltose [boundary] <-> Maltose [cytosol]

69. t_Niacin
   Niacin [boundary] <-> Niacin [cytosol]

70. t_Ornithine
   Ornithine [boundary] <-> Ornithine [cytosol]

71. t_PPi
   PPi [boundary] <-> PPi [cytosol]

72. t_XAN
   XAN [boundary] <-> XAN [cytosol]

73. t_5Deoxyadenosine
   5'-Deoxyadenosine [boundary] <-> 5'-Deoxyadenosine [cytosol]

74. t_Acetoacetate
   Acetoacetate [boundary] <-> Acetoacetate [cytosol]

75. t_BET
   BET [boundary] <-> BET [cytosol]

76. t_Calomide
   Calomide [boundary] <-> Calomide [cytosol]

77. t_Cbl
   Cbl [boundary] <-> Cbl [cytosol]

78. t_Citrate
   Citrate [boundary] <-> Citrate [cytosol]

79. t_CysGly
   Cys-Gly [boundary] <-> Cys-Gly [cytosol]

80. t_Glycine
   Glycine [boundary] <-> Glycine [cytosol]

81. t_Glycolaldehyde
   Glycolaldehyde [boundary] <-> Glycolaldehyde [cytosol]

82. t_LProline
   L-Proline [boundary] <-> L-Proline [cytosol]

83. t_Maltohexaose
   Maltohexaose [boundary] <-> Maltohexaose [cytosol]

84. t_Methanol
   Methanol [boundary] <-> Methanol [cytosol]

85. t_NAcetylDglucosamine
   N-Acetyl-D-glucosamine [boundary] <-> N-Acetyl-D-glucosamine [cytosol]

86. t_Putrescine
   Putrescine [boundary] <-> Putrescine [cytosol]

87. t_Pyridoxal
   Pyridoxal [boundary] <-> Pyridoxal [cytosol]

88. t_Riboflavin
   Riboflavin [boundary] <-> Riboflavin [cytosol]

89. t_Sorbitol
   Sorbitol [boundary] <-> Sorbitol [cytosol]

90. t_Spermidine
   Spermidine [boundary] <-> Spermidine [cytosol]

91. t_Thiamin
   Thiamin [boundary] <-> Thiamin [cytosol]

92. t_Thyminose
   Thyminose [boundary] <-> Thyminose [cytosol]

93. t_Uracil
   Uracil [boundary] <-> Uracil [cytosol]

94. t_Uridine
   Uridine [boundary] <-> Uridine [cytosol]

95. t_Mn2+
   Mn2+ [boundary] <-> Mn2+ [cytosol]

96. t_Formaldehyde
   Formaldehyde [boundary] <-> Formaldehyde [cytosol]

97. t_Fumarate
   Fumarate [boundary] <-> Fumarate [cytosol]

98. t_Adenine
   Adenine [boundary] <-> Adenine [cytosol]

99. t_Nicotinamide
   Nicotinamide [boundary] <-> Nicotinamide [cytosol]

100. t_4-Hydroxybenzoate
   4-Hydroxybenzoate [boundary] <-> 4-Hydroxybenzoate [cytosol]

101. t_Co2+
   Co2+ [boundary] <-> Co2+ [cytosol]

102. t_D-Glutamate
   D-Glutamate [boundary] <-> D-Glutamate [cytosol]

103. t_Chorismate
   Chorismate [boundary] <-> Chorismate [cytosol]

104. t_Folate
   Folate [boundary] <-> Folate [cytosol]

105. t_Siroheme
   Siroheme [boundary] <-> Siroheme [cytosol]

106. t_Menaquinone 7
   Menaquinone 7 [boundary] <-> Menaquinone 7 [cytosol]

107. NADH dehydrogenase (menaquinone-7 & 4 protons), EC 1.6.5.3
   NADH [cytosol] + 5 H+ [cytosol] + Menaquinone 7 [cytosol] -> NAD [cytosol] + mql7 [cytosol] + 4 H+ [extracellularC]

108. NADH dehydrogenase (Menaquinone 7 & 2 protons)
   NADH [cytosol] + 3 H+ [cytosol] + Menaquinone 7 [cytosol] -> NAD [cytosol] + mql7 [cytosol] + 2 H+ [extracellularC]

109. t_2-Demethylmenaquinone 8
   2-Demethylmenaquinone 8 [boundary] <-> 2-Demethylmenaquinone 8 [cytosol]

110. NADH dehydrogenase (demethylmenaquinone-8 & 3 protons) (periplasm), EC 1.6.5.3
   NADH [cytosol] + 2-Demethylmenaquinone 8 [cytosol] + H+ [extracellularC] -> NAD [cytosol] + 2-Demethylmenaquinol 8 [cytosol]

111. NADH dehydrogenase (demethylmenaquinone-8 & 2.8 protons), EC 1.6.5.3
   NADH [cytosol] + 3.8 H+ [cytosol] + 2-Demethylmenaquinone 8 [cytosol] -> NAD [cytosol] + 2-Demethylmenaquinol 8 [cytosol] + 2.8 H+ [extracellularC]

112. t_Menaquinone 8
   Menaquinone 8 [boundary] <-> Menaquinone 8 [cytosol]

113. NADH dehydrogenase (menaquinone-8 & 3 protons) (periplasm), EC 1.6.5.3
   NADH [cytosol] + 4 H+ [cytosol] + Menaquinone 8 [cytosol] -> NAD [cytosol] + Menaquinol 8 [cytosol] + 3 H+ [extracellularC]

114. NADH dehydrogenase (menaquinone-8 & 2 protons), EC 1.6.5.3
   NADH [cytosol] + 3 H+ [cytosol] + Menaquinone 8 [cytosol] -> NAD [cytosol] + Menaquinol 8 [cytosol] + 2 H+ [extracellularC]

115. t_Ubiquinone-8
   Ubiquinone-8 [boundary] <-> Ubiquinone-8 [cytosol]

116. t_2-Oxobutyrate
   2-Oxobutyrate [boundary] <-> 2-Oxobutyrate [cytosol]

117. t_3MOP
   3MOP [boundary] <-> 3MOP [cytosol]

118. t_Glycerol-3-phosphate
   Glycerol-3-phosphate [boundary] <-> Glycerol-3-phosphate [cytosol]

119. t_H+
   H+ [boundary] <-> H+ [cytosol]

120. t_Nicotinamide ribonucleotide
   Nicotinamide ribonucleotide [boundary] <-> Nicotinamide ribonucleotide [cytosol]

121. t_PAN
   PAN [boundary] <-> PAN [cytosol]

122. t_Pyridoxal phosphate
   Pyridoxal phosphate [boundary] <-> Pyridoxal phosphate [cytosol]

123. t_Zn2+
   Zn2+ [boundary] <-> Zn2+ [cytosol]

124. t_meso-2,6-Diaminopimelate
   meso-2,6-Diaminopimelate [boundary] <-> meso-2,6-Diaminopimelate [cytosol]

125. t_L-Serine
   L-Serine [boundary] <-> L-Serine [cytosol]

126. t_D-Fructose
   D-Fructose [boundary] <-> D-Fructose [cytosol]

127. t_D-Mannose
   D-Mannose [boundary] <-> D-Mannose [cytosol]

128. t_Oxalate
   Oxalate [boundary] <-> Oxalate [cytosol]

129. t_Starch
   Starch [boundary] <-> Starch [cytosol]

130. t_octanoate
   octanoate [boundary] <-> octanoate [cytosol]

131. t_Amylose
   Amylose [boundary] <-> Amylose [cytosol]

132. t_Isovaleric_acid
   Isovaleric acid [boundary] <-> Isovaleric acid [cytosol]

133. t_H2O2
   H2O2 [boundary] <-> H2O2 [cytosol]

134. t_Nitric_oxide
   NO [boundary] <-> NO [cytosol]

135. NADH dehydrogenase (ubiquinone-8 & 3 protons) (periplasm), EC 1.6.5.3
   NADH [cytosol] + 4 H+ [cytosol] + Ubiquinone-8 [cytosol] -> NAD [cytosol] + Ubiquinol-8 [cytosol] + 3 H+ [extracellularC]

136. NADH:ubiquinone oxidoreductase, EC 1.6.5.3, 1.6.99.3
   QH2 [cytosol] -> Q [cytosol] + 2 H+ [extracellularC]

137. NADH dehydrogenase (ubiquinone-8 & 4 protons), EC 1.6.5.3
   NADH [cytosol] + 5 H+ [cytosol] + Ubiquinone-8 [cytosol] -> NAD [cytosol] + Ubiquinol-8 [cytosol] + 4 H+ [extracellularC]

138. NADH dehydrogenase (methylmenaquinone-7 & 4 protons), EC 1.6.5.3
   NADH [cytosol] + 5 H+ [cytosol] + methylmenaquinone 7 [cytosol] -> NAD [cytosol] + methymenaquinol 7 [cytosol] + 4 H+ [extracellularC]

139. NADH dehydrogenase (ubiquinone-8 & 3.5 protons), EC 1.6.5.3
   NADH [cytosol] + 4.5 H+ [cytosol] + Ubiquinone-8 [cytosol] -> NAD [cytosol] + Ubiquinol-8 [cytosol] + 3.5 H+ [extracellularC]

140. t_Sulfite
   Sulfite [boundary] <-> Sulfite [cytosol]

141. t_Nitrogen
   N2 [boundary] <-> N2 [cytosol]